Pathway: Inositol phosphate metabolism - Anaeromyxobacter oryzae
KEGG pathway aory00562
Organism: Anaeromyxobacter oryzae (Prokaryotes > Bacteria > Myxococcota > Anaeromyxobacter)
Projected from a reference pathway through KEGG orthologs, so not all of it need apply to this organism.
Class: Metabolism > Carbohydrate metabolism

[Reactions]
1D-myo-Inositol 3-phosphate => myo-Inositol. 1D-myo-Inositol 3-phosphate + H2O <=> myo-Inositol + Orthophosphate (R01187, EC 3.1.3.25). Catalysed by myo-inositol-1(or 4)-monophosphatase: hisN (AMOR_38630).
Inositol 1-phosphate => myo-Inositol. Inositol 1-phosphate + H2O <=> myo-Inositol + Orthophosphate (R01185, EC 3.1.3.25). Catalysed by myo-inositol-1(or 4)-monophosphatase: hisN.
myo-Inositol <=> 2,4,6/3,5-Pentahydroxycyclohexanone. myo-Inositol + NAD+ <=> 2,4,6/3,5-Pentahydroxycyclohexanone + NADH + H+ (R01183, EC 1.1.1.18). Catalysed by myo-inositol 2-dehydrogenase / D-chiro-inositol 1-dehydrogenase: AMOR_43990, AMOR_44000.
2,4,6/3,5-Pentahydroxycyclohexanone <=> 3D-3,5/4-Trihydroxycyclohexane-1,2-dione. 2,4,6/3,5-Pentahydroxycyclohexanone <=> 3D-3,5/4-Trihydroxycyclohexane-1,2-dione + H2O (R02782, EC 4.2.1.44). Catalysed by inosose dehydratase: AMOR_43900, AMOR_43930.
3D-3,5/4-Trihydroxycyclohexane-1,2-dione => 5-Deoxy-D-glucuronate. 3D-3,5/4-Trihydroxycyclohexane-1,2-dione + H2O <=> 5-Deoxy-D-glucuronate (R08603, EC 3.7.1.22). Catalysed by 3D-(3,5/4)-trihydroxycyclohexane-1,2-dione acylhydrolase (decyclizing): AMOR_43910.
5-Deoxy-D-glucuronate <=> 2-Deoxy-5-keto-D-gluconic acid (R08503, EC 5.3.1.30). Catalysed by 5-deoxy-glucuronate isomerase: AMOR_43890.
2-Deoxy-5-keto-D-gluconic acid => 2-Deoxy-5-keto-D-gluconic acid 6-phosphate. 2-Deoxy-5-keto-D-gluconic acid + ATP <=> 2-Deoxy-5-keto-D-gluconic acid 6-phosphate + ADP (R05661, EC 2.7.1.92). Catalysed by 5-dehydro-2-deoxygluconokinase: AMOR_43920.
3-Oxopropanoate => Acetyl-CoA. 3-Oxopropanoate + CoA + NAD+ <=> Acetyl-CoA + CO2 + NADH + H+ (R00705, EC 1.2.1.18, 1.2.1.27). Catalysed by malonate-semialdehyde dehydrogenase (acetylating) / methylmalonate-semialdehyde dehydrogenase: mmsA-1_1 (AMOR_14800), mmsA-1_2 (AMOR_43880).
3-Oxopropanoate => Acetyl-CoA. 3-Oxopropanoate + CoA + NADP+ <=> Acetyl-CoA + CO2 + NADPH + H+ (R00706, EC 1.2.1.18). Catalysed by malonate-semialdehyde dehydrogenase (acetylating) / methylmalonate-semialdehyde dehydrogenase: mmsA-1_1, mmsA-1_2.
Glycerone phosphate => D-Glyceraldehyde 3-phosphate. D-Glyceraldehyde 3-phosphate <=> Glycerone phosphate (R01015, EC 5.3.1.1). Catalysed by triosephosphate isomerase (TIM): tpiA (AMOR_02950), tpi (AMOR_53790).
myo-Inositol 4-phosphate => myo-Inositol. myo-Inositol 4-phosphate + H2O <=> myo-Inositol + Orthophosphate (R01186, EC 3.1.3.25). Catalysed by myo-inositol-1(or 4)-monophosphatase: hisN.
D-Glucose 6-phosphate <=> 1D-myo-Inositol 3-phosphate (R07324, EC 5.5.1.4). Catalysed by myo-inositol-1-phosphate synthase: AMOR_22570, AMOR_53820.
1D-chiro-Inositol <=> 1-Keto-D-chiro-inositol. 1D-chiro-Inositol + NAD+ <=> 1-Keto-D-chiro-inositol + NADH + H+ (R09951, EC 1.1.1.369). Catalysed by myo-inositol 2-dehydrogenase / D-chiro-inositol 1-dehydrogenase: AMOR_43990, AMOR_44000.
